Menaquinone biosynthesis in Saccharomonospora viridis DSM 43017

Genome GCF_000023865.1 (Actinomycetota); 8 of 12 orthologous groups present.

- MenF, Isochorismate synthase (COG1169; EC 5.4.4.2): SVIR_RS10160 (WP_041322768.1, 401 aa), SVIR_RS16260 (WP_015787597.1, 383 aa)
- MenD, 2-succinyl-5-enolpyruvyl-6-hydroxy-3-cyclohexene-1-carboxylate synthase (COG1165; EC 2.2.1.9): SVIR_RS01530 (WP_012795825.1, 559 aa)
- MenH, 2-succinyl-6-hydroxy-2,4-cyclohexadiene-1-carboxylate synthase (COG0596; EC 4.2.99.20): SVIR_RS00620 (WP_012795647.1, 303 aa), SVIR_RS01000 (WP_012795718.1, 341 aa), SVIR_RS01300 (WP_012795779.1, 281 aa), SVIR_RS02260 (WP_037310002.1, 329 aa), SVIR_RS03240 (WP_012796163.1, 297 aa), SVIR_RS03280 (WP_012796171.1, 296 aa), SVIR_RS03290 (WP_012796173.1, 343 aa), SVIR_RS03595 (WP_041323291.1, 329 aa), SVIR_RS03880 (WP_012796286.1, 258 aa), SVIR_RS06365 (WP_015785666.1, 261 aa), SVIR_RS09090 (WP_015786200.1, 350 aa), SVIR_RS11550 (WP_015786683.1, 273 aa), SVIR_RS14320 (WP_015787222.1, 248 aa), SVIR_RS14515 (WP_041323698.1, 257 aa), SVIR_RS14535 (WP_015787265.1, 293 aa), SVIR_RS16560 (WP_015787657.1, 568 aa), SVIR_RS17320 (WP_015787805.1, 261 aa), SVIR_RS17665 (WP_037310225.1, 310 aa), SVIR_RS18815 (WP_015788092.1, 235 aa)
- MenE/FadK, O-succinylbenzoic acid-CoA ligase (COG0318; EC 6.2.1.26): SVIR_RS01390 (WP_012795797.1, 520 aa), SVIR_RS01500 (WP_012795819.1, 392 aa), SVIR_RS02965 (WP_012796105.1, 546 aa), SVIR_RS04200 (WP_012796353.1, 516 aa), SVIR_RS06565 (WP_015785706.1, 539 aa), SVIR_RS08530 (WP_015786092.1, 559 aa), SVIR_RS08545 (WP_015786095.1, 543 aa), SVIR_RS08945 (WP_015786172.1, 577 aa), SVIR_RS10565 (WP_049824589.1, 478 aa), SVIR_RS11725 (WP_015786711.1, 433 aa), SVIR_RS12820 (WP_015786926.1, 491 aa), SVIR_RS13040 (WP_015786968.1, 503 aa), SVIR_RS15855 (WP_015787523.1, 560 aa), SVIR_RS16235 (WP_015787592.1, 509 aa), SVIR_RS16270 (WP_037308889.1, 540 aa), SVIR_RS16690 (WP_015787682.1, 552 aa), SVIR_RS20625 (WP_276324370.1, 94 aa), SVIR_RS20630 (WP_244862242.1, 78 aa)
- MenB, 1,4-dihydroxy-2-naphthoyl-CoA synthase (COG0447; EC 4.1.3.36): SVIR_RS01525 (WP_012795824.1, 307 aa)
- FadM, 1,4-dihydroxy-2-naphthoyl-CoA hydrolase (COG0824; EC 3.1.2.28): SVIR_RS03665 (WP_037308758.1, 154 aa), SVIR_RS05755 (WP_015785548.1, 146 aa), SVIR_RS07910 (WP_015785972.1, 144 aa), SVIR_RS18235 (WP_015787978.1, 136 aa)
- MenA, 1,4-dihydroxy-2-naphthoate polyprenyltransferase (COG1575; EC 2.5.1.74): SVIR_RS01495 (WP_012795818.1, 291 aa)
- Add, 6-amino-6-deoxyfutalosine deaminase (COG1816; EC 3.5.4.40): SVIR_RS02675 (WP_012796049.1, 363 aa)
Not found in this genome: MenC (COG1441), MqnA (COG1427), MtnN (COG0775), MqnD (COG2107)
